Disease: Diamond-Blackfan anemia 9
Species: Mus musculus
Database: Rat Genome Database disease ontology annotations
Description: A Diamond-Blackfan anemia that has material basis in heterozygous mutation in the RPS10 gene on chromosome 6p21.31.
Identifier: DOID:0111884
Synonyms: DBA9; RPS10-related Diamond-Blackfan anemia
Parent terms: is a autosomal dominant disease; is a Diamond-Blackfan anemia
Evidence codes: ISO sequence orthology

Genes annotated directly (2):
- Phldb1 (pleckstrin homology like domain, family B, member 1): ISO from ClinVar PMID:25741868
- Rps10 (ribosomal protein S10): ISO from CTD; ISO from OMIM
